Organism: Danio rerio

Ligands in cell-cell communication lists:
1. tgfb1a: listed by CellChatDB; TGFb signalling; secreted signaling; PMID 27449815
2. tgfb1b: listed by CellChatDB; TGFb signalling; secreted signaling; PMID 27449815
3. tgfb2: listed by CellChatDB; TGFb signalling; secreted signaling; PMID 27449815
4. tgfb3: listed by CellChatDB; TGFb signalling; secreted signaling; PMID 27449815

Receptor: acvr1ba+tgfbr2b